MapMan bin: Photosynthesis > photophosphorylation > photosystem II > photosynthetic acclimation > regulatory phosphorylation > phosphatase (PBCP)
Species: Ceratophyllum demersum
Database: MapMan bin assignment (PLAZA 5.0)
Identifier: 1.1.1.5.1.4
Parent bin: Photosynthesis > photophosphorylation > photosystem II > photosynthetic acclimation > regulatory phosphorylation

Genes assigned to this bin (1):
- CDE04G2355
